FMN biosynthesis in Megasphaera paucivorans

Class: Cofactor biosynthesis. Proteins placed by automatic annotation (unreviewed entries).

Sub-pathway: FMN from riboflavin (ATP route)
Step 1 of 1: riboflavin kinase (EC 2.7.1.26); FAD synthase (EC 2.7.7.2). Genes: SAMN05660299_00096 (A0A1G9Q583)
  riboflavin + ATP = FMN + ADP + H(+) [RHEA:14357]
  FMN + ATP + H(+) = FAD + diphosphate [RHEA:17237]
